Organism: Halomonas urumqiensis. Proteins placed by automatic annotation (unreviewed entries).

Sub-pathway: ppGpp from GDP
Step 1 of 1: guanosine-3',5'-bis(diphosphate) 3'-diphosphatase (EC 3.1.7.2). Genes: C1H70_08000 (A0A2N7UJM1)
  guanosine 3',5'-bis(diphosphate) + H2O = GDP + diphosphate + H(+) [RHEA:14253]

Pathway: ppGpp biosynthesis (purine metabolism) in Halomonas urumqiensis.
